AMP biosynthesis via de novo pathway in Aspergillus aculeatus ATCC 16872

Class: Purine metabolism. Proteins placed by automatic annotation (unreviewed entries).

Sub-pathway: AMP from IMP
Step 1 of 2: adenylosuccinate synthase (EC 6.3.4.4). Genes: ASPACDRAFT_109164 (A0A1L9X842)
  IMP + L-aspartate + GTP = N(6)-(1,2-dicarboxyethyl)-AMP + GDP + phosphate + 2 H(+) [RHEA:15753]
Step 2 of 2: adenylosuccinate lyase (EC 4.3.2.2). Genes: ASPACDRAFT_117461 (A0A1L9WXH1)
  N(6)-(1,2-dicarboxyethyl)-AMP = fumarate + AMP [RHEA:16853]
  (2S)-2-[5-amino-1-(5-phospho-beta-D-ribosyl)imidazole-4-carboxamido]succinate = 5-amino-1-(5-phospho-beta-D-ribosyl)imidazole-4-carboxamide + fumarate [RHEA:23920]
